KBase model GCF_000204925.1: Reactions with no subsystem
Organism: Metallosphaera cuprina Ar-4
160 reactions and 70 genes.

reaction | equation | compartment | EC | gene rule | PMID
FACOAL160(ISO) | ATP + CoA + fa6 → PPi + AMP + fa6coa | cytosol | 6.2.1.3 | MCUP_RS03145 and MCUP_RS05465 | -
anteisoheptadecanoyl-lipoteichoic acid synthesis (n=24), linked, N-acetylglucosamine substituted | 24 UDP-N-acetylglucosamine + Anteisoheptadecanoyllipoteichoic acid (n=24), linked, unsubstituted ⇌ 24 UDP + Anteisoheptadecanoyllipoteichoic acid (n=24), linked, N-acetyl-D-glucosamine | cytosol | 2.7.8.- | MCUP_RS00790 | -
citrate hydroxymutase | Citrate ⇌ Isocitrate | cytosol | 4.2.1.3 | acnA | -
DNA replication | → DNA replication | cytosol | - | dnaG and MCUP_RS05785 | -
GramNegativeBiomass auto biomass | 35.5403 H2O + 40.1102 ATP + 0.00309647 NAD + 0.00309647 NADP + 0.00309647 CoA + 0.00309647 FAD + 0.00309647 Pyridoxal phosphate + 0.00309647 S-Adenosyl-L-methionine + 0.219088 L-Glutamate + 0.00309647 Heme + 0.00309647 Mn2+ + 0.50987 Glycine + 0.00309647 Zn2+ + 0.427934 L-Alanine + 0.135407 GTP + 0.285438 L-Lysine + 0.200831 L-Aspartate + 0.00309647 GSH + 0.00309647 Sulfate + 0.246697 L-Arginine + 0.0841036 CTP + 0.219088 L-Glutamine + 0.179456 L-Serine + 0.00309647 TPP + 0.00309647 Cu2+ + 0.127801 L-Methionine + 0.0908319 UTP + 0.00309647 Ca2+ + 0.0472019 L-Tryptophan + 0.154519 L-Phenylalanine + 0.120677 L-Tyrosine + 0.0761465 L-Cysteine + 0.00309647 Tetrahydrofolate + 0.00309647 Cl- + 0.375389 L-Leucine + 0.0185855 dATP + 0.00309647 Putrescine + 0.0792636 L-Histidine + 0.184355 L-Proline + 0.200831 L-Asparagine + 0.00309647 Co2+ + 0.352233 L-Valine + 0.211073 L-Threonine + 0.00309647 Calomide + 0.00309647 10-Formyltetrahydrofolate + 0.00309647 K+ + 0.00309647 Riboflavin + 0.0134585 dGTP + 0.00309647 Mg + 0.00309647 Spermidine + 0.241799 L-Isoleucine + 0.00309647 5-Methyltetrahydrofolate + 0.0134585 dCTP + 0.0185855 TTP + 0.00309647 Siroheme + 0.0250106 Bactoprenyl diphosphate + 0.00309647 Fe2+ + 0.00309647 fe3 + 0.00309647 ACP + 0.00309647 2-Demethylmenaquinone 8 + 0.0250106 core oligosaccharide lipid A + 0.00309647 Menaquinone 8 + 0.010648 phosphatidylethanolamine dioctadecanoyl + 0.010648 Phosphatidylglycerol dioctadecanoyl + 0.00309647 Ubiquinone-8 + 0.0250106 Peptidoglycan polymer (n subunits) + 0.010648 Diisoheptadecanoylphosphatidylethanolamine + 0.010648 Dianteisoheptadecanoylphosphatidylethanolamine + 0.010648 Diisoheptadecanoylphosphatidylglycerol + 0.010648 Dianteisoheptadecanoylphosphatidylglycerol + 0.010648 Stearoylcardiolipin (B. subtilis) + 0.010648 Isoheptadecanoylcardiolipin (B. subtilis) + 0.010648 Anteisoheptadecanoylcardiolipin (B. subtilis) + Protein biosynthesis + DNA replication + RNA transcription → 40 ADP + 39.9969 Phosphate + 0.484606 PPi + 40 H+ + 0.00309647 Dimethylbenzimidazole + 0.00309647 Cobinamide + Biomass + 0.00309647 apo-ACP + 0.0250106 Peptidoglycan polymer (n-1 subunits) | cytosol | - | - | -
Peptidoglycan subunit synthesis | Undecaprenyl-diphospho-N-acetylmuramoyl--N-acetylglucosamine-L-ala-D-glu-meso-2-6-diaminopimeloyl-D-ala-D-ala + Peptidoglycan polymer (n-1 subunits) → Bactoprenyl diphosphate + Peptidoglycan polymer (n subunits) | cytosol | - | - | -
aminopeptidase | H2O + gly-asp-L ⇌ Glycine + L-Aspartate | cytosol | 3.4.13.18 | map or (MCUP_RS03170 and MCUP_RS08890) or MCUP_RS06815 or MCUP_RS06575 or MCUP_RS06575 | -
Gly-Phe aminopeptidase | H2O + Gly-Phe ⇌ Glycine + L-Phenylalanine | cytosol | 3.4.11.2 | map or (MCUP_RS03170 and MCUP_RS08890) or MCUP_RS06815 or MCUP_RS06575 or MCUP_RS06575 | -
aminopeptidase | H2O + L-alanylglycine ⇌ Glycine + L-Alanine | cytosol | 3.4.13.18 | map or (MCUP_RS03170 and MCUP_RS08890) or MCUP_RS06815 or MCUP_RS06575 or MCUP_RS06575 | -
Gly-Try aminopeptidase | H2O + Gly-Tyr ⇌ Glycine + L-Tyrosine | cytosol | 3.4.11.2 | map or (MCUP_RS03170 and MCUP_RS08890) or MCUP_RS06815 or MCUP_RS06575 or MCUP_RS06575 | -
aminopeptidase | H2O + Gly-Gln ⇌ Glycine + L-Glutamine | cytosol | 3.4.13.18 | map or (MCUP_RS03170 and MCUP_RS08890) or MCUP_RS06815 or MCUP_RS06575 or MCUP_RS06575 | -
Gly-Cys aminopeptidase | H2O + Gly-Cys ⇌ Glycine + L-Cysteine | cytosol | 3.4.11.2 | map or (MCUP_RS03170 and MCUP_RS08890) or MCUP_RS06815 or MCUP_RS06575 or MCUP_RS06575 | -
methionyl aminopeptidase | H2O + gly-glu-L ⇌ L-Glutamate + Glycine | cytosol | - | map or (MCUP_RS03170 and MCUP_RS08890) or MCUP_RS06815 or MCUP_RS06575 or MCUP_RS06575 | -
methionyl aminopeptidase | H2O + ala-L-glu-L ⇌ L-Glutamate + L-Alanine | cytosol | - | map or (MCUP_RS03170 and MCUP_RS08890) or MCUP_RS06815 or MCUP_RS06575 or MCUP_RS06575 | -
4-Hydroxy-L-glutamate:2-oxoglutarate aminotransferase | 2-Oxoglutarate + 4-Hydroxy-L-glutamate ⇌ L-Glutamate + 4-Hydroxy-2-oxoglutarate | cytosol | 2.6.1.23 | MCUP_RS06285 and MCUP_RS02780 | -
gamma-glutamyltranspeptidase family protein | L-Glutamate + H+ + L-3-Cyanoalanine → H2O + CO2 + gamma-Glutamyl-3-aminopropiononitrile | cytosol | 2.3.2.2 | MCUP_RS08615 | -
methionyl aminopeptidase | H2O + ala-L-Thr-L ⇌ L-Alanine + L-Threonine | cytosol | - | map or (MCUP_RS03170 and MCUP_RS08890) or MCUP_RS06815 or MCUP_RS06575 or MCUP_RS06575 | -
aminopeptidase | H2O + Ala-Gln ⇌ L-Alanine + L-Glutamine | cytosol | 3.4.13.18 | map or (MCUP_RS03170 and MCUP_RS08890) or MCUP_RS06815 or MCUP_RS06575 or MCUP_RS06575 | -
aminopeptidase | H2O + ala-L-asp-L ⇌ L-Alanine + L-Aspartate | cytosol | 3.4.13.18 | map or (MCUP_RS03170 and MCUP_RS08890) or MCUP_RS06815 or MCUP_RS06575 or MCUP_RS06575 | -
aminopeptidase | H2O + Ala-His ⇌ L-Alanine + L-Histidine | cytosol | 3.4.13.18 | map or (MCUP_RS03170 and MCUP_RS08890) or MCUP_RS06815 or MCUP_RS06575 or MCUP_RS06575 | -
methionyl aminopeptidase | H2O + H+ + met-L-ala-L ⇌ L-Alanine + L-Methionine | cytosol | - | map or (MCUP_RS03170 and MCUP_RS08890) or MCUP_RS06815 or MCUP_RS06575 or MCUP_RS06575 | -
aminopeptidase | H2O + Gly-Met ⇌ Glycine + L-Methionine | cytosol | 3.4.13.18 | map or (MCUP_RS03170 and MCUP_RS08890) or MCUP_RS06815 or MCUP_RS06575 or MCUP_RS06575 | -
Gly-Leu aminopeptidase | H2O + Gly-Leu ⇌ Glycine + L-Leucine | cytosol | 3.4.11.2 | map or (MCUP_RS03170 and MCUP_RS08890) or MCUP_RS06815 or MCUP_RS06575 or MCUP_RS06575 | -
methionyl aminopeptidase | H2O + gly-asn-L ⇌ Glycine + L-Asparagine | cytosol | - | map or (MCUP_RS03170 and MCUP_RS08890) or MCUP_RS06815 or MCUP_RS06575 or MCUP_RS06575 | -
L-Aspartate:ammonia ligase (ADP-forming) | ATP + NH3 + L-Aspartate → ADP + Phosphate + H+ + L-Asparagine | cytosol | 6.3.1.4 | - | -
Aspartate oxidase | FAD + L-Aspartate → FADH2 + Iminoaspartate | cytosol | - | - | -
Threonine dehydrogenase | CoA + L-Threonine → Acetyl-CoA + Glycine + H2 | cytosol | - | - | -
pyruvate ferredoxin oxidoreductase | CO2 + Acetyl-CoA + H+ + Reducedferredoxin ⇌ CoA + Pyruvate + Oxidizedferredoxin | cytosol | 1.2.7.1 | (MCUP_RS07475 and MCUP_RS08315) or (MCUP_RS07460 and porB) or (MCUP_RS07465 and MCUP_RS08305) or (MCUP_RS07470 and MCUP_RS08310) | -
2-Acetolactate pyruvate-lyase (carboxylating) | TPP + ALCTT ⇌ Pyruvate + 2-Hydroxyethyl-ThPP | cytosol | 2.2.1.6 | MCUP_RS01820 and MCUP_RS01825 | -
(S)-2-Aceto-2-hydroxybutanoate pyruvate-lyase (carboxylating) | 2-Oxobutyrate + 2-Hydroxyethyl-ThPP ⇌ TPP + 2-Aceto-2-hydroxybutanoate | cytosol | 2.2.1.6 | MCUP_RS01820 and MCUP_RS01825 | -
Acetyl-CoA:carbon-dioxide ligase (ADP-forming) | Acetyl-CoA + Carboxybiotin-carboxyl-carrier protein → Malonyl-CoA + Holo-[carboxylase] | cytosol | 6.4.1.2 | MCUP_RS04335 | -
isohexadecanoyl-phosphatidate cytidylyltransferase | CTP + 1,2-diisohexadecanoyl-sn-glycerol 3-phosphate ⇌ PPi + H+ + CDP-1,2-diisohexadecanoylglycerol | cytosol | 2.7.7.41 | MCUP_RS01240 | -
isohexadecanoyl-CDPdiacylglycerol:sn-glycerol-3-phosphate 3-phosphatidyltransferase | Glycerol-3-phosphate + CDP-1,2-diisohexadecanoylglycerol ⇌ CMP + Diisohexadecanoylphosphatidylglycerophosphate | cytosol | 2.7.8.5 | pgsA | -
8-methyl-3-oxo-nonanoyl-ACP:NADP+ oxidoreductase | NADPH + H+ + 8-methyl-3-oxo-nonanoyl-ACP ⇌ NADP + 8-methyl-3-hydroxy-nonanoyl-ACP | cytosol | 1.1.1.0 | MCUP_RS01105 and MCUP_RS05540 | -
NAD kinase (dTTP) | NAD + TTP ⇌ NADP + H+ + dTDP | cytosol | 2.7.1.23 | MCUP_RS06345 and MCUP_RS04885 | -
palmitoyl-lipoteichoic acid synthesis (n=24), linked, N-acetylglucosamine substituted | 24 UDP-N-acetylglucosamine + Palmitoyllipoteichoic acid (n=24), linked, unsubstituted ⇌ 24 UDP + Palmitoyllipoteichoic acid (n=24), linked, N-acetyl-D-glucosamine | cytosol | 2.7.8.- | MCUP_RS00790 | -
methionyl aminopeptidase | H2O + gly-pro-L → Glycine + L-Proline | cytosol | - | map or (MCUP_RS03170 and MCUP_RS08890) or MCUP_RS06815 or MCUP_RS06575 or MCUP_RS06575 | -
FACOAL150(anteiso) | ATP + CoA + fa4 → PPi + AMP + fa4coa | cytosol | 6.2.1.3 | MCUP_RS03145 and MCUP_RS05465 | -
3-Hydroxyoctodecanoyl-ACP:NADP+ oxidoreductase | NADPH + H+ + 3-Oxooctodecanoyl-ACP ⇌ NADP + 3-Hydroxyoctodecanoyl-ACP | cytosol | 1.1.1.0 | MCUP_RS01105 and MCUP_RS05540 | -
isotetradecanoyl-phosphatidate cytidylyltransferase | CTP + 1,2-diisotetradecanoyl-sn-glycerol 3-phosphate ⇌ PPi + H+ + CDP-1,2-diisotetradecanoylglycerol | cytosol | 2.7.7.41 | MCUP_RS01240 | -
isotetradecanoyl-CDPdiacylglycerol:sn-glycerol-3-phosphate 3-phosphatidyltransferase | Glycerol-3-phosphate + CDP-1,2-diisotetradecanoylglycerol ⇌ CMP + Diisotetradecanoylphosphatidylglycerophosphate | cytosol | 2.7.8.5 | pgsA | -
anteisopentadecanoyl-lipoteichoic acid synthesis (n=24), linked, N-acetylglucosamine substituted | 24 UDP-N-acetylglucosamine + Anteisopentadecanoyllipoteichoic acid (n=24), linked, unsubstituted ⇌ 24 UDP + Anteisopentadecanoyllipoteichoic acid (n=24), linked, N-acetyl-D-glucosamine | cytosol | 2.7.8.- | MCUP_RS00790 | -
NCAIR synthetase and NCAIR mutase | ATP + H2CO3 + AIR → ADP + Phosphate + H+ + 5'-Phosphoribosyl-4-carboxy-5-aminoimidazole | cytosol | - | MCUP_RS03985 and purE | -
4-methyl-3-oxo-pentanoyl-ACP:NADP+ oxidoreductase | NADPH + H+ + 4-methyl-3-oxo-pentanoyl-ACP ⇌ NADP + 4-methyl-3-hydroxy-pentanoyl-ACP | cytosol | 1.1.1.0 | MCUP_RS05540 and MCUP_RS01105 | -
10-methyl-3-oxo-undecanoyl-ACP:NADP+ oxidoreductase | NADPH + H+ + 10-methyl-3-oxo-undecanoyl-ACP ⇌ NADP + 10-methyl-3-hydroxy-undecanoyl-ACP | cytosol | 1.1.1.0 | MCUP_RS01105 and MCUP_RS05540 | -
4-amino-5-hydroxymethyl-2-methylpyrimidine synthetase | H2O + AIR ⇌ 0.5 O2 + Phosphate + H+ + Glycolaldehyde + Toxopyrimidine | cytosol | - | thiC | -
Ethanolamine:oxygen oxidoreductase (deaminating) | NH3 + H2O2 + Glycolaldehyde → H2O + O2 + Aminoethanol | cytosol | 1.4.3.8 | - | -
RNA transcription | → RNA transcription | cytosol | - | MCUP_RS06330 | -
Ferrocytochrome-c:oxygen oxidoreductase | O2 + 4 H+ + 4 Cytochrome c2+ ⇌ 2 H2O + 4 Cytochrome c3+ | cytosol | 1.7.2.1, 1.9.3.1 | MCUP_RS01310 and MCUP_RS06790 | -
aminopeptidase | H2O + Ala-Leu → L-Alanine + L-Leucine | cytosol | 3.4.13.18 | map or (MCUP_RS03170 and MCUP_RS08890) or MCUP_RS06815 or MCUP_RS06575 or MCUP_RS06575 | -
FACOAL170(anteiso) | ATP + CoA + fa12 → PPi + AMP + fa12coa | cytosol | 6.2.1.3 | MCUP_RS03145 and MCUP_RS05465 | -
anteisoheptadecanoyl-1-acylglycerol-3-phosphate O-acyltransferase | fa12coa + 1-anteisoheptadecanoyl-sn-glycerol 3-phosphate → CoA + H+ + 1,2-dianteisoheptadecanoyl-sn-glycerol 3-phosphate | cytosol | 2.3.1.51 | - | -
anteisoheptadecanoyl-phosphatidate cytidylyltransferase | CTP + 1,2-dianteisoheptadecanoyl-sn-glycerol 3-phosphate ⇌ PPi + H+ + CDP-1,2-dianteisoheptadecanoylglycerol | cytosol | 2.7.7.41 | MCUP_RS01240 | -
anteisoheptadecanoyl-CDPdiacylglycerol:sn-glycerol-3-phosphate 3-phosphatidyltransferase | Glycerol-3-phosphate + CDP-1,2-dianteisoheptadecanoylglycerol ⇌ CMP + Dianteisoheptadecanoylphosphatidylglycerophosphate | cytosol | 2.7.8.5 | pgsA | -
anteisoheptadecanoyl-Phosphatidylglycerophosphate phosphohydrolase | H2O + Dianteisoheptadecanoylphosphatidylglycerophosphate → Phosphate + H+ + Dianteisoheptadecanoylphosphatidylglycerol | cytosol | 3.1.3.27 | - | -
anteisoheptadecanoyl-cardiolipin synthase | 2 Dianteisoheptadecanoylphosphatidylglycerol → Glycerol + Anteisoheptadecanoylcardiolipin (B. subtilis) | cytosol | - | - | -
anteisoheptadecanoyl-CDPdiacylglycerol-serine O-phosphatidyltransferase | L-Serine + CDP-1,2-dianteisoheptadecanoylglycerol → CMP + 2 H+ + Dianteisoheptadecanoylphosphatidylserine | cytosol | 2.7.8.8 | - | -
anteisoheptadecanoyl-phosphatidylserine decarboxylase | 2 H+ + Dianteisoheptadecanoylphosphatidylserine → CO2 + Dianteisoheptadecanoylphosphatidylethanolamine | cytosol | 4.1.1.65 | - | -
anteisoheptadecanoyl-glycerol-3-phosphate O-acyltransferase | Glycerol-3-phosphate + fa12coa → CoA + 1-anteisoheptadecanoyl-sn-glycerol 3-phosphate | cytosol | 2.3.1.15 | - | -
Protein biosynthesis | → Protein biosynthesis | cytosol | - | gatA and leuS and leuS and MCUP_RS00700 and serS and thrS and gatB and gatC and pheT and pheS and MCUP_RS00570 and alaS and metG and MCUP_RS03220 and hisS and MCUP_RS00810 and MCUP_RS02620 and MCUP_RS02785 and lysS and ileS and rpmC and cysS and aspS | -
14-methyl-3-oxo-pentadecanoyl-ACP:NADP+ oxidoreductase | NADPH + H+ + 14-methyl-3-oxo-pentadecanoyl-ACP ⇌ NADP + 14-methyl-3-hydroxy-pentadecanoyl-ACP | cytosol | 1.1.1.0 | MCUP_RS01105 and MCUP_RS05540 | -
anteisopentadecanoyl-phosphatidate cytidylyltransferase | CTP + 1,2-dianteisopentadecanoyl-sn-glycerol 3-phosphate ⇌ PPi + H+ + CDP-1,2-dianteisopentadecanoylglycerol | cytosol | 2.7.7.41 | MCUP_RS01240 | -
anteisopentadecanoyl-CDPdiacylglycerol:sn-glycerol-3-phosphate 3-phosphatidyltransferase | Glycerol-3-phosphate + CDP-1,2-dianteisopentadecanoylglycerol ⇌ CMP + Dianteisopentadecanoylphosphatidylglycerophosphate | cytosol | 2.7.8.5 | pgsA | -
2-Acetolactate methylmutase | ALCTT ⇌ 2-Oxo-3-hydroxyisovalerate | cytosol | 5.4.99.3 | ilvC | -
isopentadecanoyl-lipoteichoic acid synthesis (n=24), linked, N-acetylglucosamine substituted | 24 UDP-N-acetylglucosamine + Isopentadecanoyllipoteichoic acid (n=24), linked, unsubstituted ⇌ 24 UDP + Isopentadecanoyllipoteichoic acid (n=24), linked, N-acetyl-D-glucosamine | cytosol | 2.7.8.- | MCUP_RS00790 | -
rxn04132 | H2O + 5-Hydroxyisourate → CO2 + H+ + (R)-Allantoin | cytosol | - | - | -
isoheptadecanoyl-lipoteichoic acid synthesis (n=24), linked, N-acetylglucosamine substituted | 24 UDP-N-acetylglucosamine + Isoheptadecanoyllipoteichoic acid (n=24), linked, unsubstituted ⇌ 24 UDP + Isoheptadecanoyllipoteichoic acid (n=24), linked, N-acetyl-D-glucosamine | cytosol | 2.7.8.- | MCUP_RS00790 | -
FACOAL140(ISO) | ATP + CoA + fa1 → PPi + AMP + fa1coa | cytosol | 6.2.1.3 | MCUP_RS03145 and MCUP_RS05465 | -
malonate carboxy-lyase (biotin-independent/biotin-dependent) | H+ + Malonate → CO2 + Acetate | cytosol | 4.1.1.88, 4.1.1.89 | MCUP_RS09150 | -
4a-hydroxytetrahydrobiopterin hydro-lyase | 4a-Hydroxytetrahydrobiopterin ⇌ H2O + Dihydrobiopterin | cytosol | 4.2.1.96 | MCUP_RS06650 | -
FACOAL170(ISO) | ATP + CoA + fa11 → PPi + AMP + fa11coa | cytosol | 6.2.1.3 | MCUP_RS03145 and MCUP_RS05465 | -
isoheptadecanoyl-glycerol-3-phosphate O-acyltransferase | Glycerol-3-phosphate + fa11coa → CoA + 1-isoheptadecanoyl-sn-glycerol 3-phosphate | cytosol | 2.3.1.15 | - | -
isoheptadecanoyl-1-acylglycerol-3-phosphate O-acyltransferase | fa11coa + 1-isoheptadecanoyl-sn-glycerol 3-phosphate → CoA + H+ + 1,2-diisoheptadecanoyl-sn-glycerol 3-phosphate | cytosol | 2.3.1.51 | - | -
isoheptadecanoyl-phosphatidate cytidylyltransferase | CTP + 1,2-diisoheptadecanoyl-sn-glycerol 3-phosphate ⇌ PPi + H+ + CDP-1,2-diisoheptadecanoylglycerol | cytosol | 2.7.7.41 | MCUP_RS01240 | -
isoheptadecanoyl-CDPdiacylglycerol:sn-glycerol-3-phosphate 3-phosphatidyltransferase | Glycerol-3-phosphate + CDP-1,2-diisoheptadecanoylglycerol ⇌ CMP + Diisoheptadecanoylphosphatidylglycerophosphate | cytosol | 2.7.8.5 | pgsA | -
isoheptadecanoyl-Phosphatidylglycerophosphate phosphohydrolase | H2O + Diisoheptadecanoylphosphatidylglycerophosphate → Phosphate + H+ + Diisoheptadecanoylphosphatidylglycerol | cytosol | 3.1.3.27 | - | -
isoheptadecanoyl-cardiolipin synthase | 2 Diisoheptadecanoylphosphatidylglycerol → Glycerol + Isoheptadecanoylcardiolipin (B. subtilis) | cytosol | - | - | -
isoheptadecanoyl-CDPdiacylglycerol-serine O-phosphatidyltransferase | L-Serine + CDP-1,2-diisoheptadecanoylglycerol → CMP + 2 H+ + Diisoheptadecanoylphosphatidylserine | cytosol | 2.7.8.8 | - | -
isoheptadecanoyl-phosphatidylserine decarboxylase | 2 H+ + Diisoheptadecanoylphosphatidylserine → CO2 + Diisoheptadecanoylphosphatidylethanolamine | cytosol | 4.1.1.65 | - | -
D-glucose-6-phosphate aldose-ketose-isomerase | D-glucose-6-phosphate ⇌ D-fructose-6-phosphate | cytosol | 5.3.1.9 | MCUP_RS02185 | -
stearoyl-lipoteichoic acid synthesis (n=24), linked, N-acetylglucosamine substituted | 24 UDP-N-acetylglucosamine + Stearoyllipoteichoic acid (n=24), linked, unsubstituted ⇌ 24 UDP + Stearoyllipoteichoic acid (n=24), linked, N-acetyl-D-glucosamine | cytosol | 2.7.8.- | MCUP_RS00790 | -
FACOAL150(ISO) | ATP + CoA + fa3 → PPi + AMP + fa3coa | cytosol | 6.2.1.3 | MCUP_RS03145 and MCUP_RS05465 | -
isopentadecanoyl-phosphatidate cytidylyltransferase | CTP + 1,2-diisopentadecanoyl-sn-glycerol 3-phosphate ⇌ PPi + H+ + CDP-1,2-diisopentadecanoylglycerol | cytosol | 2.7.7.41 | MCUP_RS01240 | -
isopentadecanoyl-CDPdiacylglycerol:sn-glycerol-3-phosphate 3-phosphatidyltransferase | Glycerol-3-phosphate + CDP-1,2-diisopentadecanoylglycerol ⇌ CMP + Diisopentadecanoylphosphatidylglycerophosphate | cytosol | 2.7.8.5 | pgsA | -
Dihydrolipoamide:NAD+ oxidoreductase | NAD + Dihydrolipoamide ⇌ NADH + H+ + Lipoamide | cytosol | 1.8.1.4 | (MCUP_RS05455 and MCUP_RS03500) or MCUP_RS01610 or MCUP_RS01420 | -
isohexadecanoyl-lipoteichoic acid synthesis (n=24), linked, N-acetylglucosamine substituted | 24 UDP-N-acetylglucosamine + Isohexadecanoyllipoteichoic acid (n=24), linked, unsubstituted ⇌ 24 UDP + Isohexadecanoyllipoteichoic acid (n=24), linked, N-acetyl-D-glucosamine | cytosol | 2.7.8.- | MCUP_RS00790 | -
6-methyl-3-oxo-heptanoyl-ACP:NADP+ oxidoreductase | NADPH + H+ + 6-methyl-3-oxo-heptanoyl-ACP ⇌ NADP + 6-methyl-3-hydroxy-heptanoyl-ACP | cytosol | 1.1.1.0 | MCUP_RS01105 and MCUP_RS05540 | -
rxn04133 | H2O + 5-Hydroxyisourate → CO2 + H+ + Allantoin | cytosol | - | - | -
hydrogen peroxide reductase (thioredoxin) | H2O2 + trdrd → 2 H2O + trdox | cytosol | 1.11.1.- | trxA and trxA | -
myristoyl-lipoteichoic acid synthesis (n=24), linked, N-acetylglucosamine substituted | 24 UDP-N-acetylglucosamine + Myristoyllipoteichoic acid (n=24), linked, unsubstituted ⇌ 24 UDP + Myristoyllipoteichoic acid (n=24), linked, N-acetyl-D-glucosamine | cytosol | 2.7.8.- | MCUP_RS00790 | -
12-methyl-3-oxo-tridecanoyl-ACP:NADP+ oxidoreductase | NADPH + H+ + 12-methyl-3-oxo-tridecanoyl-ACP ⇌ NADP + 12-methyl-3-hydroxy-tridecanoyl-ACP | cytosol | 1.1.1.0 | MCUP_RS01105 and MCUP_RS05540 | -
isotetradecanoyl-lipoteichoic acid synthesis (n=24), linked, N-acetylglucosamine substituted | 24 UDP-N-acetylglucosamine + Isotetradecanoyllipoteichoic acid (n=24), linked, unsubstituted ⇌ 24 UDP + Isotetradecanoyllipoteichoic acid (n=24), linked, N-acetyl-D-glucosamine | cytosol | 2.7.8.- | MCUP_RS00790 | -
2-octaprenyl-6-methoxyphenol hydroxylase | O2 + 2-Octaprenyl-6-methoxyphenol → H2O + 2-Octaprenyl-6-methoxy-1,4-benzoquinone | cytosol | - | - | -
rxn12008 | Isopentenyldiphosphate + all-trans-Heptaprenyl diphosphate → PPi + H+ + Farnesylfarnesylgeraniol | cytosol | 2.5.1.- | - | -
5-methyltetrahydrofolate:ferredoxin oxidoreductase | 2 H+ + 5-10-Methylenetetrahydrofolate + Reducedferredoxin → 5-Methyltetrahydrofolate + Oxidizedferredoxin | cytosol | 1.5.7.1 | - | -
menaquinone biosynthesis protein-related | 2-Oxoglutarate + H+ + Isochorismate → CO2 + Pyruvate + SHCHC | cytosol | 2.5.1.64, 4.1.1.71, 4.1.3.- | - | -
(S)-2-methylbutanoyl-CoA:oxygen 2,3-oxidoreductase | 2 H2O + 2 Tiglyl-CoA → O2 + 2 2-Methylbutyryl-CoA | cytosol | 1.3.99.2 | - | -
2-methylbutanoyl-CoA:[acyl-carrier-protein] transferase | 2-Methylbutyryl-CoA + ACP → CoA + H+ + 2-methylbutyryl-ACP | cytosol | 2.3.1.0 | - | -
4-methyl-3-oxo-hexanoyl-ACP:malonyl-[acyl-carrier-protein] C-acyltransferase (decarboxylating) | Malonyl-acyl-carrierprotein- + 2-methylbutyryl-ACP → CO2 + ACP + 4-methyl-3-oxo-hexanoyl-ACP | cytosol | 2.3.1.0 | - | -
3-methylbutanoyl-CoA:[acyl-carrier-protein] transferase | Isovaleryl-CoA + ACP → CoA + H+ + isovaleryl-ACP | cytosol | 2.3.1.0 | - | -
3-methylbutanoyl-ACP:malonyl-[acyl-carrier-protein] C-acyltransferase (decarboxylating) | Malonyl-acyl-carrierprotein- + isovaleryl-ACP → CO2 + ACP + 5-methyl-3-oxo-hexanoyl-ACP | cytosol | 2.3.1.0 | - | -
5-methyl-3-oxo-hexanoyl-ACP:NADP+ oxidoreductase | NADPH + H+ + 5-methyl-3-oxo-hexanoyl-ACP ⇌ NADP + 5-methyl-3-hydroxy-hexanoyl-ACP | cytosol | 1.1.1.0 | MCUP_RS05540 and MCUP_RS01105 | -
5-methyl-3-hydroxy-hexanoyl-ACP hydro-lyase | 5-methyl-3-hydroxy-hexanoyl-ACP → H2O + 5-methyl-trans-hex-2-enoyl-ACP | cytosol | 4.2.1.0 | - | -
5-methyl-trans-hex-2-enoyl-ACP:NAD+ oxidoreductase (A-specific) | NADH + H+ + 5-methyl-trans-hex-2-enoyl-ACP → NAD + 5-methyl-hexanoyl-ACP | cytosol | 1.3.1.0 | - | -
5-methyl-hexanoyl-ACP:malonyl-[acyl-carrier-protein] C-acyltransferase (decarboxylating) | Malonyl-acyl-carrierprotein- + 5-methyl-hexanoyl-ACP → CO2 + ACP + 7-methyl-3-oxo-octanoyl-ACP | cytosol | 2.3.1.0 | - | -
7-methyl-3-oxo-octanoyl-ACP:NADP+ oxidoreductase | NADPH + H+ + 7-methyl-3-oxo-octanoyl-ACP ⇌ NADP + 7-methyl-3-hydroxy-octanoyl-ACP | cytosol | 1.1.1.0 | MCUP_RS05540 and MCUP_RS01105 | -
7-methyl-3-hydroxy-octanoyl-ACP hydro-lyase | 7-methyl-3-hydroxy-octanoyl-ACP → H2O + 7-methyl-trans-oct-2-enoyl-ACP | cytosol | 4.2.1.0 | - | -
7-methyl-trans-oct-2-enoyl-ACP:NADP+ oxidoreductase (A-specific) | NADPH + H+ + 7-methyl-trans-oct-2-enoyl-ACP → NADP + 7-methyl-octanoyl-ACP | cytosol | 1.3.1.0 | - | -
7-methyl-octanoyl-ACP:malonyl-[acyl-carrier-protein] C-acyltransferase (decarboxylating) | Malonyl-acyl-carrierprotein- + 7-methyl-octanoyl-ACP → CO2 + ACP + 9-methyl-3-oxo-decanoyl-ACP | cytosol | 2.3.1.0 | - | -
9-methyl-3-oxo-decanoyl-ACP:NADP+ oxidoreductase | NADPH + H+ + 9-methyl-3-oxo-decanoyl-ACP ⇌ NADP + 9-methyl-3-hydroxy-decanoyl-ACP | cytosol | 1.1.1.0 | MCUP_RS01105 and MCUP_RS05540 | -
9-methyl-3-hydroxy-decanoyl-ACP hydro-lyase | 9-methyl-3-hydroxy-decanoyl-ACP → H2O + 9-methyl-trans-dec-2-enoyl-ACP | cytosol | 4.2.1.0 | - | -
9-methyl-trans-dec-2-enoyl-ACP:NAD+ oxidoreductase (A-specific) | NADH + H+ + 9-methyl-trans-dec-2-enoyl-ACP → NAD + 9-methyl-decanoyl-ACP | cytosol | 1.3.1.0 | - | -
9-methyl-decanoyl-ACP:malonyl-[acyl-carrier-protein] C-acyltransferase (decarboxylating) | Malonyl-acyl-carrierprotein- + 9-methyl-decanoyl-ACP → CO2 + ACP + 11-methyl-3-oxo-dodecanoyl-ACP | cytosol | 2.3.1.0 | - | -
11-methyl-3-oxo-dodecanoyl-ACP:NADP+ oxidoreductase | NADPH + H+ + 11-methyl-3-oxo-dodecanoyl-ACP ⇌ NADP + 11-methyl-3-hydroxy-dodecanoyl-ACP | cytosol | 1.1.1.0 | MCUP_RS05540 and MCUP_RS01105 | -
11-methyl-3-hydroxy-dodecanoyl-ACP hydro-lyase | 11-methyl-3-hydroxy-dodecanoyl-ACP → H2O + 11-methyl-trans-dodec-2-enoyl-ACP | cytosol | 4.2.1.0 | - | -
11-methyl-trans-dodec-2-enoyl-ACP:NAD+ oxidoreductase (A-specific) | NADH + H+ + 11-methyl-trans-dodec-2-enoyl-ACP → NAD + 11-methyl-dodecanoyl-ACP | cytosol | 1.3.1.0 | - | -
11-methyl-dodecanoyl-ACP:malonyl-[acyl-carrier-protein] C-acyltransferase (decarboxylating) | Malonyl-acyl-carrierprotein- + 11-methyl-dodecanoyl-ACP → CO2 + ACP + 13-methyl-3-oxo-tetra-decanoyl-ACP | cytosol | 2.3.1.0 | - | -
13-methyl-3-oxo-tetra-decanoyl-ACP:NADP+ oxidoreductase | NADPH + H+ + 13-methyl-3-oxo-tetra-decanoyl-ACP ⇌ NADP + 13-methyl-3-hydroxy-tetra-decanoyl-ACP | cytosol | 1.1.1.0 | MCUP_RS05540 and MCUP_RS01105 | -
13-methyl-3-hydroxy-tetra-decanoyl-ACP hydro-lyase | 13-methyl-3-hydroxy-tetra-decanoyl-ACP → H2O + 13-methyl-trans-tetra-dec-2-enoyl-ACP | cytosol | 4.2.1.0 | - | -
13-methyl-trans-tetra-dec-2-enoyl-ACP:NAD+ oxidoreductase (A-specific) | NADH + H+ + 13-methyl-trans-tetra-dec-2-enoyl-ACP → NAD + 13-methyl-tetra-decanoyl-ACP | cytosol | 1.3.1.0 | - | -
13-methyl-tetra-decanoyl-ACP:malonyl-[acyl-carrier-protein] C-acyltransferase (decarboxylating) | Malonyl-acyl-carrierprotein- + 13-methyl-tetra-decanoyl-ACP → CO2 + ACP + 15-methyl-3-oxo-hexa-decanoyl-ACP | cytosol | 2.3.1.0 | - | -
15-methyl-3-oxo-hexa-decanoyl-ACP:NADP+ oxidoreductase | NADPH + H+ + 15-methyl-3-oxo-hexa-decanoyl-ACP ⇌ NADP + 15-methyl-3-hydroxy-hexa-decanoyl-ACP | cytosol | 1.1.1.0 | MCUP_RS01105 and MCUP_RS05540 | -
15-methyl-3-hydroxy-hexa-decanoyl-ACP hydro-lyase | 15-methyl-3-hydroxy-hexa-decanoyl-ACP → H2O + 15-methyl-trans-hexa-dec-2-enoyl-ACP | cytosol | 4.2.1.0 | - | -
15-methyl-trans-hexa-dec-2-enoyl-ACP:NADP+ oxidoreductase (A-specific) | NADPH + H+ + 15-methyl-trans-hexa-dec-2-enoyl-ACP → NADP + 15-methyl-hexa-decanoyl-ACP | cytosol | 1.3.1.0 | - | -
15-methyl-hexa-decanoyl-ACP:[acyl-carrier-protein] transferase | CoA + 2 H+ + 15-methyl-hexa-decanoyl-ACP → fa11coa + ACP | cytosol | 2.3.1.0 | - | -
4-methyl-3-oxo-hexanoyl-ACP:NADP+ oxidoreductase | NADPH + H+ + 4-methyl-3-oxo-hexanoyl-ACP ⇌ NADP + 4-methyl-3-hydroxy-hexanoyl-ACP | cytosol | 1.1.1.0 | MCUP_RS05540 and MCUP_RS01105 | -
4-methyl-3-hydroxy-hexanoyl-ACP hydro-lyase | 4-methyl-3-hydroxy-hexanoyl-ACP → H2O + 4-methyl-trans-hex-2-enoyl-ACP | cytosol | 4.2.1.0 | - | -
4-methyl-trans-hex-2-enoyl-ACP:NAD+ oxidoreductase (A-specific) | NADH + H+ + 4-methyl-trans-hex-2-enoyl-ACP → NAD + 4-methyl-hexanoyl-ACP | cytosol | 1.3.1.0 | - | -
4-methyl-hexanoyl-ACP:malonyl-[acyl-carrier-protein] C-acyltransferase (decarboxylating) | Malonyl-acyl-carrierprotein- + 4-methyl-hexanoyl-ACP → CO2 + ACP + 6-methyl-3-oxo-octanoyl-ACP | cytosol | 2.3.1.0 | - | -
6-methyl-3-oxo-octanoyl-ACP:NADP+ oxidoreductase | NADPH + H+ + 6-methyl-3-oxo-octanoyl-ACP ⇌ NADP + 6-methyl-3-hydroxy-octanoyl-ACP | cytosol | 1.1.1.0 | MCUP_RS05540 and MCUP_RS01105 | -
6-methyl-3-hydroxy-octanoyl-ACP hydro-lyase | 6-methyl-3-hydroxy-octanoyl-ACP → H2O + 6-methyl-trans-oct-2-enoyl-ACP | cytosol | 4.2.1.0 | - | -
6-methyl-trans-oct-2-enoyl-ACP:NAD+ oxidoreductase (A-specific) | NADH + H+ + 6-methyl-trans-oct-2-enoyl-ACP → NAD + 6-methyl-octanoyl-ACP | cytosol | 1.3.1.0 | - | -
6-methyl-octanoyl-ACP:malonyl-[acyl-carrier-protein] C-acyltransferase (decarboxylating) | Malonyl-acyl-carrierprotein- + 6-methyl-octanoyl-ACP → CO2 + ACP + 8-methyl-3-oxo-decanoyl-ACP | cytosol | 2.3.1.0 | - | -
8-methyl-3-oxo-decanoyl-ACP:NADP+ oxidoreductase | NADPH + H+ + 8-methyl-3-oxo-decanoyl-ACP ⇌ NADP + 8-methyl-3-hydroxy-decanoyl-ACP | cytosol | 1.1.1.0 | MCUP_RS05540 and MCUP_RS01105 | -
8-methyl-3-hydroxy-decanoyl-ACP hydro-lyase | 8-methyl-3-hydroxy-decanoyl-ACP → H2O + 8-methyl-trans-dec-2-enoyl-ACP | cytosol | 4.2.1.0 | - | -
8-methyl-trans-dec-2-enoyl-ACP:NAD+ oxidoreductase (A-specific) | NADH + H+ + 8-methyl-trans-dec-2-enoyl-ACP → NAD + 8-methyl-decanoyl-ACP | cytosol | 1.3.1.0 | - | -
8-methyl-decanoyl-ACP:malonyl-[acyl-carrier-protein] C-acyltransferase (decarboxylating) | Malonyl-acyl-carrierprotein- + 8-methyl-decanoyl-ACP → CO2 + ACP + 10-methyl-3-oxo-dodecanoyl-ACP | cytosol | 2.3.1.0 | - | -
10-methyl-3-oxo-dodecanoyl-ACP:NADP+ oxidoreductase | NADPH + H+ + 10-methyl-3-oxo-dodecanoyl-ACP ⇌ NADP + 10-methyl-3-hydroxy-dodecanoyl-ACP | cytosol | 1.1.1.0 | MCUP_RS05540 and MCUP_RS01105 | -
10-methyl-3-hydroxy-dodecanoyl-ACP hydro-lyase | 10-methyl-3-hydroxy-dodecanoyl-ACP → H2O + 10-methyl-trans-dodec-2-enoyl-ACP | cytosol | 4.2.1.0 | - | -
10-methyl-trans-dodec-2-enoyl-ACP:NADP+ oxidoreductase (A-specific) | NADPH + H+ + 10-methyl-trans-dodec-2-enoyl-ACP → NADP + 10-methyl-dodecanoyl-ACP | cytosol | 1.3.1.0 | - | -
10-methyl-dodecanoyl-ACP:malonyl-[acyl-carrier-protein] C-acyltransferase (decarboxylating) | Malonyl-acyl-carrierprotein- + 10-methyl-dodecanoyl-ACP → CO2 + ACP + 12-methyl-3-oxo-tetra-decanoyl-ACP | cytosol | 2.3.1.0 | - | -
12-methyl-3-oxo-tetra-decanoyl-ACP:NADP+ oxidoreductase | NADPH + H+ + 12-methyl-3-oxo-tetra-decanoyl-ACP ⇌ NADP + 12-methyl-3-hydroxy-tetra-decanoyl-ACP | cytosol | 1.1.1.0 | MCUP_RS01105 and MCUP_RS05540 | -
12-methyl-3-hydroxy-tetra-decanoyl-ACP hydro-lyase | 12-methyl-3-hydroxy-tetra-decanoyl-ACP → H2O + 12-methyl-trans-tetra-dec-2-enoyl-ACP | cytosol | 4.2.1.0 | - | -
12-methyl-trans-tetra-dec-2-enoyl-ACP:NAD+ oxidoreductase (A-specific) | NADH + H+ + 12-methyl-trans-tetra-dec-2-enoyl-ACP → NAD + 12-methyl-tetra-decanoyl-ACP | cytosol | 1.3.1.0 | - | -
12-methyl-tetra-decanoyl-ACP:malonyl-[acyl-carrier-protein] C-acyltransferase (decarboxylating) | Malonyl-acyl-carrierprotein- + 12-methyl-tetra-decanoyl-ACP → CO2 + ACP + 14-methyl-3-oxo-hexa-decanoyl-ACP | cytosol | 2.3.1.0 | - | -
14-methyl-3-oxo-hexa-decanoyl-ACP:NADP+ oxidoreductase | NADPH + H+ + 14-methyl-3-oxo-hexa-decanoyl-ACP ⇌ NADP + 14-methyl-3-hydroxy-hexa-decanoyl-ACP | cytosol | 1.1.1.0 | MCUP_RS01105 and MCUP_RS05540 | -
14-methyl-3-hydroxy-hexa-decanoyl-ACP hydro-lyase | 14-methyl-3-hydroxy-hexa-decanoyl-ACP → H2O + 14-methyl-trans-hexa-dec-2-enoyl-ACP | cytosol | 4.2.1.0 | - | -
14-methyl-trans-hexa-dec-2-enoyl-ACP:NAD+ oxidoreductase (A-specific) | NADH + H+ + 14-methyl-trans-hexa-dec-2-enoyl-ACP → NAD + 14-methyl-hexa-decanoyl-ACP | cytosol | 1.3.1.0 | - | -
14-methyl-hexa-decanoyl-ACP:[acyl-carrier-protein] transferase | CoA + 2 H+ + 14-methyl-hexa-decanoyl-ACP → fa12coa + ACP | cytosol | 2.3.1.0 | - | -
stearoyl-cardiolipin synthase | 2 Phosphatidylglycerol dioctadecanoyl → Glycerol + Stearoylcardiolipin (B. subtilis) | cytosol | - | - | -
Nucleoside triphosphatase | 3 Phosphate + 3 H+ + Guanosine → 3 H2O + GTP | cytosol | - | - | -
2-octaprenylphenol hydroxylase | O2 + 2 2-Octaprenylphenol → 2 2-Octaprenyl-6-hydroxyphenol | cytosol | - | - | -
(3R)-3-Hydroxypalmitoyl-[acyl-carrier-protein] hydro-lyase | H2O + Tetradecenoyl-ACP → HMA | cytosol | - | - | -
Nitrogen:(NAD) oxidoreductase (N2O-forming) | H2O + NAD + N2 → NADH + H+ + Nitrous oxide | cytosol | 1.7.99.6 | - | -
4-hydroxy-benzyl-alcohol dehydrogenase | NAD + 4-Hydroxy-benzylalcohol → NADH + H+ + p-Hydroxybenzaldehyde | cytosol | - | - | -
L-Arginine,NADPH:oxygen oxidoreductase (nitric-oxide-forming) | 2 H2O + NADP + H+ + 2 Citrulline + 2 NO → NADPH + 3 O2 + 2 L-Arginine | cytosol | 1.14.13.39 | - | -
S-Adenosyl-L-methionine hydrolase | H+ + 5-Methylthioadenosine + L-Homoserine → H2O + S-Adenosyl-L-methionine | cytosol | 3.3.1.2 | - | -
Methyltransferase | S-Adenosyl-L-methionine + Tetrahydropteroyltri-L-glutamate → S-Adenosyl-homocysteine + H+ + 5-Methyltetrahydropteroyltri-L-glutamate | cytosol | 2.1.1.- | MCUP_RS00325 and MCUP_RS00320 | -
rxn12060 | 2 S-Adenosyl-homocysteine + 2 H+ + Theophylline → 2 S-Adenosyl-L-methionine + XAN | cytosol | - | - | -
alpha-D-Glucose-1-phosphate:alpha-D-glucose-1-phosphate 4-alpha-D-glucosyltransferase (dephosphorylating) | 2 Phosphate + Maltose → H2O + 2 Glucose-1-phosphate | cytosol | 2.4.1.139 | - | -